Organism: Bordetella genomosp. 2. Proteins placed by automatic annotation (unreviewed entries).

Sub-pathway: N(2)-acetyl-L-ornithine from L-glutamate
Step 1 of 4: amino-acid N-acetyltransferase (EC 2.3.1.1). Genes: argA (CAL24_07230, A0A261W003)
  L-glutamate + acetyl-CoA = N-acetyl-L-glutamate + CoA + H(+) [RHEA:24292]
Step 1 of 4: amino-acid N-acetyltransferase (EC 2.3.1.1); glutamate N-acetyltransferase (EC 2.3.1.35). Genes: argJ (CAL24_02480, A0A261VXJ8)
  L-glutamate + acetyl-CoA = N-acetyl-L-glutamate + CoA + H(+) [RHEA:24292]
  N(2)-acetyl-L-ornithine + L-glutamate = N-acetyl-L-glutamate + L-ornithine [RHEA:15349]
Step 2 of 4: acetylglutamate kinase (EC 2.7.2.8). Genes: argB (CAL24_21330, A0A261VGA7)
  N-acetyl-L-glutamate + ATP = N-acetyl-L-glutamyl 5-phosphate + ADP [RHEA:14629]
Step 3 of 4: N-acetyl-gamma-glutamyl-phosphate reductase (EC 1.2.1.38). Genes: argC (CAL24_02775, A0A261W001)
  N-acetyl-L-glutamate 5-semialdehyde + phosphate + NADP(+) = N-acetyl-L-glutamyl 5-phosphate + NADPH + H(+) [RHEA:21588]
Step 4 of 4: acetylornithine transaminase (EC 2.6.1.11). Genes: argD (CAL24_00260, A0A261W9R8)
  N(2)-acetyl-L-ornithine + 2-oxoglutarate = N-acetyl-L-glutamate 5-semialdehyde + L-glutamate [RHEA:18049]

Sub-pathway: carbamoyl phosphate from bicarbonate
Step 1 of 1: carbamoyl-phosphate synthase (glutamine-hydrolyzing) (EC 6.3.5.5). Genes: carA (CAL24_16645, A0A261VRK5)
  hydrogencarbonate + L-glutamine + 2 ATP + H2O = carbamoyl phosphate + L-glutamate + 2 ADP + phosphate + 2 H(+) [RHEA:18633]
  L-glutamine + H2O = L-glutamate + NH4(+) [RHEA:15889]
Step 1 of 1: carbamoyl-phosphate synthase (glutamine-hydrolyzing) (EC 6.3.5.5); carbamoyl-phosphate synthase (ammonia) (EC 6.3.4.16). Genes: carB (CAL24_16640, A0A261VRJ6)
  hydrogencarbonate + L-glutamine + 2 ATP + H2O = carbamoyl phosphate + L-glutamate + 2 ADP + phosphate + 2 H(+) [RHEA:18633]
  hydrogencarbonate + NH4(+) + 2 ATP = carbamoyl phosphate + 2 ADP + phosphate + 2 H(+) [RHEA:18029]

Sub-pathway: L-arginine from L-ornithine and carbamoyl phosphate
Step 1 of 3: ornithine carbamoyltransferase (EC 2.1.3.3). Genes: CAL24_13025 (A0A261VPQ2)
  carbamoyl phosphate + L-ornithine = L-citrulline + phosphate + H(+) [RHEA:19513]
Step 2 of 3: argininosuccinate synthase (EC 6.3.4.5). Genes: argG (CAL24_13030, A0A261VPX5)
  L-citrulline + L-aspartate + ATP = 2-(N(omega)-L-arginino)succinate + AMP + diphosphate + H(+) [RHEA:10932]
Step 3 of 3: argininosuccinate lyase (EC 4.3.2.1). Genes: argH (CAL24_20680, A0A261VFM7), CAL24_18500 (A0A261VJQ5), argH (CAL24_09460, A0A261VX37)
  2-(N(omega)-L-arginino)succinate = fumarate + L-arginine [RHEA:24020]

Pathway: L-arginine biosynthesis (amino-acid biosynthesis) in Bordetella genomosp. 2.
